PlantSEED subsystem: Cyclopropane and cyclopropene fatty acids biosynthesis

Organism: Vitis vinifera. PlantSEED functional roles with their genes and reactions; genes were assigned by protein similarity to curated Arabidopsis enzymes.

Cyclopropane-fatty-acyl-phospholipid synthase (EC 2.1.1.79), plant type
  genes: GSVIVT01027886001, GSVIVT01027890001
  S-Adenosyl-L-methionine + Phospholipid-Olefinic-Fatty-Acids <=> S-Adenosyl-homocysteine + H+ + Phospholipid-Cyclopropane-Fatty-Acids
  S-Adenosyl-L-methionine + Oleate <=> S-Adenosyl-homocysteine + H+ + dihydrosterculate

Class: Fatty acids

MetaCyc pathways covered: sterculate biosynthesis; cyclopropane fatty acid (CFA) biosynthesis